Organism: Streptomyces spinoverrucosus. Proteins placed by automatic annotation (unreviewed entries).

Sub-pathway: 7,8-dihydroneopterin triphosphate from GTP
Step 1 of 1: GTP cyclohydrolase I (EC 3.5.4.16). Genes: folE (SSP24_77090, A0A4Y3VSW6)
  GTP + H2O = 7,8-dihydroneopterin 3'-triphosphate + formate + H(+) [RHEA:17473]

Pathway: 7,8-dihydroneopterin triphosphate biosynthesis (cofactor biosynthesis) in Streptomyces spinoverrucosus.
